Thiamine diphosphate biosynthesis in Micromonospora acroterricola

Class: Cofactor biosynthesis. Proteins placed by automatic annotation (unreviewed entries).

Sub-pathway: 4-amino-2-methyl-5-diphosphomethylpyrimidine from 5-amino-1-(5-phospho-D-ribosyl)imidazole
Step 2 of 3: hydroxymethylpyrimidine kinase (EC 2.7.1.49); phosphooxymethylpyrimidine kinase (EC 2.7.4.7). Genes: thiD (DKT68_09585, A0A317DBS0)
  4-amino-5-hydroxymethyl-2-methylpyrimidine + ATP = 4-amino-2-methyl-5-(phosphooxymethyl)pyrimidine + ADP + H(+) [RHEA:23096]
  4-amino-2-methyl-5-(phosphooxymethyl)pyrimidine + ATP = 4-amino-2-methyl-5-(diphosphooxymethyl)pyrimidine + ADP [RHEA:19893]

Sub-pathway: thiamine phosphate from 4-amino-2-methyl-5-diphosphomethylpyrimidine and 4-methyl-5-(2-phosphoethyl)-thiazole
Step 1 of 1: thiamine phosphate synthase (EC 2.5.1.3). Genes: thiE (DKT68_09610, A0A317D6J9)
  2-[(2R,5Z)-2-carboxy-4-methylthiazol-5(2H)-ylidene]ethyl phosphate + 4-amino-2-methyl-5-(diphosphooxymethyl)pyrimidine + 2 H(+) = thiamine phosphate + CO2 + diphosphate [RHEA:47844]
  4-methyl-5-(2-phosphooxyethyl)-thiazole + 4-amino-2-methyl-5-(diphosphooxymethyl)pyrimidine + H(+) = thiamine phosphate + diphosphate [RHEA:22328]
  2-(2-carboxy-4-methylthiazol-5-yl)ethyl phosphate + 4-amino-2-methyl-5-(diphosphooxymethyl)pyrimidine + 2 H(+) = thiamine phosphate + CO2 + diphosphate [RHEA:47848]

Sub-pathway: thiamine diphosphate from thiamine phosphate
Step 1 of 1: thiamine-phosphate kinase (EC 2.7.4.16). Genes: thiL (DKT68_02980, A0A317DE14)
  thiamine phosphate + ATP = thiamine diphosphate + ADP [RHEA:15913]

Not placed at a step:
Member: glycine oxidase (EC 1.4.3.19). Genes: thiO (DKT68_09605, A0A317D973)
  glycine + O2 + H2O = glyoxylate + H2O2 + NH4(+) [RHEA:11532]
Member: phosphomethylpyrimidine synthase (EC 4.1.99.17). Genes: thiC (DKT68_09580, A0A317D7E4)
  5-amino-1-(5-phospho-beta-D-ribosyl)imidazole + S-adenosyl-L-methionine = 4-amino-2-methyl-5-(phosphooxymethyl)pyrimidine + CO + 5'-deoxyadenosine + formate + L-methionine + 3 H(+) [RHEA:24840]
Member: thiazole synthase (EC 2.8.1.10). Genes: thiG (DKT68_09595, A0A317D6M7)
  [ThiS sulfur-carrier protein]-C-terminal-Gly-aminoethanethioate + 2-iminoacetate + 1-deoxy-D-xylulose 5-phosphate = [ThiS sulfur-carrier protein]-C-terminal Gly-Gly + 2-[(2R,5Z)-2-carboxy-4-methylthiazol-5(2H)-ylidene]ethyl phosphate + 2 H2O + H(+) [RHEA:26297]
